pAo_NRRL_5589 (panAsp-GEM): Reactions with no subsystem (part 1 of 2)
Organism: Aspergillus oryzae
299 reactions and 88 genes.

1. Aryl-formylamine amidohydrolase (OtherAsp_R04911), EC 3.5.1.9
   H2O + 5-Hydroxy-N-formylkynurenine → formate + 5-Hydroxykynurenine  (cytoplasm)
   Genes: cluster_12876
   Note: Added from OtherAsp via addRxnsAndMets()

2. trans-4-Hydroxy-L-proline:NAD+ 5-oxidoreductase (OtherAsp_R03291), EC 1.5.1.2
   NADH + L-1-pyrroline-3-hydroxy-5-carboxylate → trans-4-hydroxy-L-proline + NAD(+)  (cytoplasm)
   Genes: cluster_12577
   Note: Added from OtherAsp via addRxnsAndMets()

3. Lactaldehyde:NAD+ 1-oxidoreductase (OtherAsp_R02531), EC 1.1.1.21
   (R)-lactaldehyde + NAD(+) ⇌ methylglyoxal + NADH  (cytoplasm)
   Genes: cluster_7161
   Note: Added from OtherAsp via addRxnsAndMets()

4. (S)-lactaldehyde:NADP+ oxidoreductase (OtherAsp_R02260), EC 1.1.1.283, 1.2.1.49
   NADP(+) + (S)-lactaldehyde ⇌ methylglyoxal + NADPH  (cytoplasm)
   Genes: cluster_7909
   Note: Added from OtherAsp via addRxnsAndMets()

5. galactitol:NAD+ 1-oxidoreductase (OtherAsp_R01093), EC 1.1.1.21
   D-galactose + NADH ⇌ galactitol + NAD(+)  (cytoplasm)
   Genes: cluster_7161
   Note: Added from OtherAsp via addRxnsAndMets()

6. L-Proline:NAD+ 5-oxidoreductase (OtherAsp_R01248), EC 1.5.1.2
   NADH + (S)-1-pyrroline-5-carboxylate ⇌ NAD(+) + L-proline  (cytoplasm)
   Genes: cluster_12577
   Note: Added from OtherAsp via addRxnsAndMets()

7. 20alpha-Hydroxy-4-pregnen-3-one:NAD+ 20-oxidoreductase (OtherAsp_R02207), EC 1.1.1.149
   NAD(+) + 20alpha-Hydroxy-4-pregnen-3-one ⇌ NADH + Progesterone  (cytoplasm)
   Genes: cluster_7161
   Note: Added from OtherAsp via addRxnsAndMets()

8. 20alpha-Hydroxy-4-pregnen-3-one:NADP+ 20-oxidoreductase (OtherAsp_R02209), EC 1.1.1.149
   NADP(+) + 20alpha-Hydroxy-4-pregnen-3-one ⇌ NADPH + Progesterone  (cytoplasm)
   Genes: cluster_7161
   Note: Added from OtherAsp via addRxnsAndMets()

9. L-Arabitol:NAD+ 1-oxidoreductase (OtherAsp_R01758), EC 1.1.1.21, 1.1.1.-
   L-arabinitol + NAD(+) ⇌ L-arabinose + NADH  (cytoplasm)
   Genes: cluster_7161
   Note: Added from OtherAsp via addRxnsAndMets()

10. L-Arabitol:NADP+ 1-oxidoreductase (OtherAsp_R01759), EC 1.1.1.21, 1.1.1.-
   L-arabinitol + NADP(+) ⇌ L-arabinose + NADPH  (cytoplasm)
   Genes: cluster_7161
   Note: Added from OtherAsp via addRxnsAndMets()

11. Cofactor formation (Artificial_Cofactor_formation)
   0.00019 CoA + 1e-05 FAD + 0.00265 NAD(+) + 0.00015 NADH + 0.00057 NADP(+) + 0.0027 NADPH + 0.00099 riboflavin → Cofactor  (cytoplasm)

12. Tyramine gap1 (Artificial_Tyramine_gap1)
   4-Hydroxyphenylacetaldehyde + H2O + NAD(+) → 4-Hydroxyphenylacetate + NADH  (cytoplasm)

13. Tyramine gap2 (Artificial_Tyramine_gap2)
   4-Hydroxyphenylacetate + NADH + oxygen → homogentisate + NAD(+) + H2O  (cytoplasm)

14. myo_Inositol gap1 (Gap_myo_Inositol_r1)
   L-Gulonate + NAD(+) → 2-keto-L-gulonate + NADH  (cytoplasm)

15. myo_Inositol gap2 (Gap_myo_Inositol_r2)
   2-keto-L-gulonate + NADH → L-idonate + NAD(+)  (cytoplasm)

16. myo_Inositol gap4 (Gap_myo_Inositol_r4)
   L-idonate + NAD(+) → 5-keto-D-gluconate + NADH  (cytoplasm)

17. myo_Inositol gap5 (Gap_myo_Inositol_r5)
   5-keto-D-gluconate + NADH → D-gluconate + NAD(+)  (cytoplasm)

18. myo_Inositol gap3 (Gap_myo_Inositol_r3)
   2-keto-L-gulonate + NADPH → L-idonate + NADP(+)  (cytoplasm)

19. acyl-[acyl-carrier protein]:NADP+ oxidoreductase (OtherAsp_R01404), EC 1.3.1.-, 1.3.1.10, 1.3.1.104, 1.3.1.39
   NADP(+) + acyl-[acp] ⇌ hydrogen + NADPH + trans-2,3-Dehydroacyl-[acyl-carrier protein]  (cytoplasm)
   Genes: cluster_115 or cluster_541 or cluster_94
   Note: Added from OtherAsp via addRxnsAndMets()

20. (3R)-3-hydroxypalmitoyl-[acyl-carrier-protein]:NADP+ oxidoreductase (OtherAsp_R04543), EC 1.1.1.-, 1.1.1.100, 2.3.1.85, 2.3.1.86
   3-hydroxypalmitoyl-[acp] + NADP(+) ⇌ 3-oxopalmitoyl-[acp] + hydrogen + NADPH  (cytoplasm)
   Genes: cluster_115 or cluster_541 or cluster_94
   Note: Added from OtherAsp via addRxnsAndMets()

21. hexadecanoyl-[acp]:NADP+ trans-2-oxidoreductase (OtherAsp_R04970), EC 1.3.1.-, 1.3.1.10, 1.3.1.104, 1.3.1.39
   palmitoyl-[acp] + NADP(+) ⇌ trans-hexadec-2-enoyl-[acp] + hydrogen + NADPH  (cytoplasm)
   Genes: cluster_115 or cluster_541 or cluster_94
   Note: Added from OtherAsp via addRxnsAndMets()

22. ethylnitronate:oxygen 2-oxidoreductase (nitrite-forming) (OtherAsp_R00025_EXP_1), EC 1.13.12.16
   oxygen + Reduced FMN + Ethylnitronate + hydrogen → acetaldehyde + FMN + H2O + nitrite  (cytoplasm)
   Genes: cluster_12053
   Note: Added from OtherAsp via addRxnsAndMets()

23. Ethanol:NADP+ oxidoreductase (OtherAsp_R00746), EC 1.1.1.2, 1.1.1.71
   ethanol + NADP(+) ⇌ acetaldehyde + NADPH  (cytoplasm)
   Genes: cluster_7161
   Note: Added from OtherAsp via addRxnsAndMets()

24. hexanoyl-[acp]:NADP+ trans-2-oxidoreductase (OtherAsp_R04956), EC 1.3.1.-, 1.3.1.10, 1.3.1.104, 1.3.1.39
   hexanoyl-[acp] + NADP(+) ⇌ trans-hex-2-enoyl-[acp] + hydrogen + NADPH  (cytoplasm)
   Genes: cluster_115 or cluster_541 or cluster_94
   Note: Added from OtherAsp via addRxnsAndMets()

25. (3R)-3-hydroxyoctanoyl-[acyl-carrier-protein]:NADP+ oxidoreductase (OtherAsp_R04536), EC 1.1.1.-, 1.1.1.100, 2.3.1.85, 2.3.1.86
   3-hydroxyoctanoyl-[acp] + NADP(+) ⇌ 3-oxooctanoyl-[acp] + hydrogen + NADPH  (cytoplasm)
   Genes: cluster_115 or cluster_541 or cluster_94
   Note: Added from OtherAsp via addRxnsAndMets()

26. dodecanoyl-[acp]:NADP+ trans-2-oxidoreductase (OtherAsp_R04725), EC 1.3.1.-, 1.3.1.10, 1.3.1.104, 1.3.1.39
   lauroyl-[acp] + NADP(+) ⇌ trans-dodec-2-enoyl-[acp] + hydrogen + NADPH  (cytoplasm)
   Genes: cluster_115 or cluster_541 or cluster_94
   Note: Added from OtherAsp via addRxnsAndMets()

27. (3R)-3-hydroxydodecanoyl-[acyl-carrier-protein]:NADP+ oxidoreductase (OtherAsp_R04964), EC 1.1.1.-, 1.1.1.100, 2.3.1.85, 2.3.1.86
   3-hydroxylauroyl-[acp] + NADP(+) ⇌ 3-oxolauroyl-[acp] + hydrogen + NADPH  (cytoplasm)
   Genes: cluster_115 or cluster_541 or cluster_94
   Note: Added from OtherAsp via addRxnsAndMets()

28. (3R)-3-hydroxytetradecanoyl-[acyl-carrier-protein]:NADP+ oxidoreductase (OtherAsp_R04566), EC 1.1.1.-, 1.1.1.100, 2.3.1.85, 2.3.1.86
   3-hydroxymyristoyl-[acp] + NADP(+) ⇌ 3-oxomyristoyl-[acp] + hydrogen + NADPH  (cytoplasm)
   Genes: cluster_115 or cluster_541 or cluster_94
   Note: Added from OtherAsp via addRxnsAndMets()

29. butyryl-[acp]:NADP+ trans-2-oxidoreductase (OtherAsp_R04430), EC 1.3.1.-, 1.3.1.10, 1.3.1.104, 1.3.1.39
   butyryl-[acp] + NADP(+) ⇌ trans-but-2-enoyl-[acp] + hydrogen + NADPH  (cytoplasm)
   Genes: cluster_115 or cluster_541 or cluster_94
   Note: Added from OtherAsp via addRxnsAndMets()

30. (3R)-3-hydroxyhexanoyl-[acyl-carrier-protein]:NADP+ oxidoreductase (OtherAsp_R04953), EC 1.1.1.-, 1.1.1.100, 2.3.1.85, 2.3.1.86
   3-hydroxyhexanoyl-[acp] + NADP(+) ⇌ 3-oxohexanoyl-[acp] + hydrogen + NADPH  (cytoplasm)
   Genes: cluster_115 or cluster_541 or cluster_94
   Note: Added from OtherAsp via addRxnsAndMets()

31. OtherAsp_R04027, EC 1.4.3.21
   hydrogen + oxygen + N-Methylputrescine → hydrogen peroxide + NH3 + 1-Methylpyrrolinium  (cytoplasm)
   Genes: cluster_3637
   Note: Added from OtherAsp via addRxnsAndMets()

32. L-2-aminoadipate-6-semialdehyde:NADP+ 6-oxidoreductase (OtherAsp_R04390), EC 1.2.1.95
   hydrogen + NADPH + alpha-Aminoadipoyl-S-acyl enzyme ⇌ L-2-aminoadipate 6-semialdehyde + NADP(+) + Holo-Lys2  (cytoplasm)
   Genes: cluster_1
   Note: Added from OtherAsp via addRxnsAndMets()

33. galactitol:NADP+ 1-oxidoreductase (OtherAsp_R01095), EC 1.1.1.21
   D-galactose + NADPH ⇌ galactitol + NADP(+)  (cytoplasm)
   Genes: cluster_7161
   Note: Added from OtherAsp via addRxnsAndMets()

34. D-Glucitol:NADP+ 1-oxidoreductase (OtherAsp_R01787), EC 1.1.1.21
   D-sorbitol + NADP(+) ⇌ alpha-D-glucose + NADPH  (cytoplasm)
   Genes: cluster_7161
   Note: Added from OtherAsp via addRxnsAndMets()

35. OtherAsp_R02356, EC 1.14.14.-, 1.14.14.1
   NADPH + oxygen + Estrone ⇌ H2O + NADP(+) + 16alpha-Hydroxyestrone  (cytoplasm)
   Genes: cluster_7828
   Note: Added from OtherAsp via addRxnsAndMets()

36. tetrahydrobiopterin:NADP+ oxidoreductase [6-(1'-Hydroxy-2'-oxopropyl)-tetrahydropterin-forming] (OtherAsp_R11764), EC 1.1.1.21
   NADP(+) + Tetrahydrobiopterin ⇌ NADPH + 6-(1'-Hydroxy-2'-oxopropyl)-tetrahydropterin  (cytoplasm)
   Genes: cluster_7161
   Note: Added from OtherAsp via addRxnsAndMets()

37. decanoyl-[acp]:NADP+ trans-2-oxidoreductase (OtherAsp_R04962), EC 1.3.1.-, 1.3.1.10, 1.3.1.104, 1.3.1.39
   decanoyl-[acp] + NADP(+) → trans-dec-2-enoyl-[acp] + hydrogen + NADPH  (cytoplasm)
   Genes: cluster_115 or cluster_541 or cluster_94
   Note: Added from OtherAsp via addRxnsAndMets()

38. 3-oxoacyl-[acyl-carrier-protein] synthase (Ani_r588), EC 2.3.1.41
   lauroyl-[acp] + hydrogen + malonyl-[acp] → 3-oxomyristoyl-[acp] + CO2 + acyl-carrier protein  (cytoplasm)
   Genes: cluster_8586
   Note: Added from niger via addRxnsAndMets()

39. hexadecanoyl-[acyl-carrier protein] hydrolase (OtherAsp_R01706), EC 2.3.1.85, 3.1.2.14
   palmitoyl-[acp] + H2O ⇌ palmitate + acyl-carrier protein  (cytoplasm)
   Genes: cluster_115 or cluster_541 or cluster_94
   Note: Added from OtherAsp via addRxnsAndMets()

40. Acyl-[acyl-carrier-protein]:malonyl-[acyl-carrier-protein] C-acyltransferase (decarboxylating) (OtherAsp_R04355), EC 2.3.1.179, 2.3.1.41, 2.3.1.85, 2.3.1.86
   acetyl-[acp] + malonyl-[acp] ⇌ CO2 + acyl-carrier protein + Acetoacetyl-[acp]  (cytoplasm)
   Genes: cluster_115 or cluster_541 or cluster_94
   Note: Added from OtherAsp via addRxnsAndMets()

41. dodecanoyl-[acyl-carrier-protein]:malonyl-[acyl-carrier-protein] C-acyltransferase (decarboxylating) (OtherAsp_R04726), EC 2.3.1.179, 2.3.1.41, 2.3.1.85, 2.3.1.86
   lauroyl-[acp] + malonyl-[acp] ⇌ 3-oxomyristoyl-[acp] + CO2 + acyl-carrier protein  (cytoplasm)
   Genes: cluster_115 or cluster_541 or cluster_94
   Note: Added from OtherAsp via addRxnsAndMets()

42. acetyl-CoA:[acyl-carrier-protein] S-acetyltransferase (OtherAsp_R01624), EC 2.3.1.-, 2.3.1.38, 2.3.1.85, 2.3.1.86
   acetyl-CoA + acyl-carrier protein ⇌ acetyl-[acp] + CoA  (cytoplasm)
   Genes: cluster_115 or cluster_541 or cluster_94
   Note: Added from OtherAsp via addRxnsAndMets()

43. 3-oxoacyl-[acyl-carrier-protein] synthase (Ani_r563), EC 2.3.1.41
   acetyl-[acp] + malonyl-[acp] → CO2 + acyl-carrier protein + Acetoacetyl-[acp]  (cytoplasm)
   Genes: cluster_8586
   Note: Added from niger via addRxnsAndMets()

44. Decanoyl-[acyl-carrier protein]:malonyl-[acyl-carrier-protein] C-acyltransferase (decarboxylating) (OtherAsp_R04963), EC 2.3.1.179, 2.3.1.41, 2.3.1.85, 2.3.1.86
   decanoyl-[acp] + malonyl-[acp] ⇌ 3-oxolauroyl-[acp] + CO2 + acyl-carrier protein  (cytoplasm)
   Genes: cluster_115 or cluster_541 or cluster_94
   Note: Added from OtherAsp via addRxnsAndMets()

45. hexanoyl-[acyl-carrier protein]:malonyl-[acyl-carrier-protein] C-acyltransferase (decarboxylating) (OtherAsp_R04957), EC 2.3.1.179, 2.3.1.41, 2.3.1.85, 2.3.1.86
   hexanoyl-[acp] + malonyl-[acp] ⇌ 3-oxooctanoyl-[acp] + CO2 + acyl-carrier protein  (cytoplasm)
   Genes: cluster_115 or cluster_541 or cluster_94
   Note: Added from OtherAsp via addRxnsAndMets()

46. Tetradecanoyl-[acyl-carrier protein]:malonyl-[acyl-carrier-protein] C-acyltransferase (decarboxylating) (OtherAsp_R04968), EC 2.3.1.179, 2.3.1.41, 2.3.1.85, 2.3.1.86
   myristoyl-[acp] + malonyl-[acp] ⇌ 3-oxopalmitoyl-[acp] + CO2 + acyl-carrier protein  (cytoplasm)
   Genes: cluster_115 or cluster_541 or cluster_94
   Note: Added from OtherAsp via addRxnsAndMets()

47. tetradecanoyl-[acyl-carrier protein] hydrolase (OtherAsp_R08159), EC 3.1.2.14
   myristoyl-[acp] + H2O ⇌ myristate + acyl-carrier protein  (cytoplasm)
   Genes: cluster_115 or cluster_541 or cluster_94
   Note: Added from OtherAsp via addRxnsAndMets()

48. butyryl-[acyl-carrier protein]:malonyl-[acyl-carrier-protein] C-acyltransferase (decarboxylating) (OtherAsp_R04952), EC 2.3.1.179, 2.3.1.41, 2.3.1.85, 2.3.1.86
   butyryl-[acp] + malonyl-[acp] ⇌ 3-oxohexanoyl-[acp] + CO2 + acyl-carrier protein  (cytoplasm)
   Genes: cluster_115 or cluster_541 or cluster_94
   Note: Added from OtherAsp via addRxnsAndMets()

49. Octanoyl-[acyl-carrier protein]:malonyl-[acyl-carrier-protein] C-acyltransferase (decarboxylating) (OtherAsp_R04960), EC 2.3.1.179, 2.3.1.41, 2.3.1.85, 2.3.1.86
   octanoyl-[acp] + malonyl-[acp] ⇌ 3-oxodecanoyl-[acp] + CO2 + acyl-carrier protein  (cytoplasm)
   Genes: cluster_115 or cluster_541 or cluster_94
   Note: Added from OtherAsp via addRxnsAndMets()

50. (3R)-3-hydroxybutanoyl-[acyl-carrier protein]:NADP+ oxidoreductase (OtherAsp_R04533), EC 1.1.1.-, 1.1.1.100, 2.3.1.85, 2.3.1.86
   3-hydroxybutyryl-[acp] + NADP(+) ⇌ hydrogen + NADPH + Acetoacetyl-[acp]  (cytoplasm)
   Genes: cluster_115 or cluster_541 or cluster_94
   Note: Added from OtherAsp via addRxnsAndMets()

51. octanoyl-[acp]:NADP+ trans-2-oxidoreductase (OtherAsp_R04959), EC 1.3.1.-, 1.3.1.10, 1.3.1.104, 1.3.1.39
   octanoyl-[acp] + NADP(+) ⇌ trans-oct-2-enoyl-[acp] + hydrogen + NADPH  (cytoplasm)
   Genes: cluster_115 or cluster_541 or cluster_94
   Note: Added from OtherAsp via addRxnsAndMets()

52. tetradecanoyl-[acp]:NADP+ trans-2-oxidoreductase (OtherAsp_R04967), EC 1.3.1.-, 1.3.1.10, 1.3.1.104, 1.3.1.39
   myristoyl-[acp] + NADP(+) ⇌ trans-tetradec-2-enoyl-[acp] + hydrogen + NADPH  (cytoplasm)
   Genes: cluster_115 or cluster_541 or cluster_94
   Note: Added from OtherAsp via addRxnsAndMets()

53. L-gulonate:NADP+ 6-oxidoreductase (OtherAsp_R01481), EC 1.1.1.2, 1.1.1.19
   NADP(+) + L-Gulonate ⇌ D-glucuronate + hydrogen + NADPH  (cytoplasm)
   Genes: cluster_7161
   Note: Added from OtherAsp via addRxnsAndMets()

54. OtherAsp_R02756, EC 1.1.1.101
   1-acyl-sn-glycerol 3-phosphate + NADP(+) ⇌ hydrogen + NADPH + Acylglycerone phosphate  (cytoplasm)
   Genes: cluster_13553
   Note: Added from OtherAsp via addRxnsAndMets()

55. OtherAsp_R04360, EC 1.1.1.101
   NADP(+) + 1-Alkyl-sn-glycero-3-phosphate ⇌ hydrogen + NADPH + O-Alkylglycerone phosphate  (cytoplasm)
   Genes: cluster_13553
   Note: Added from OtherAsp via addRxnsAndMets()

56. steroyl-CoA,hydrogen-donor:oxygen oxidoreductase (OtherAsp_R02222), EC 1.14.19.1
   stearoyl-CoA + 2 hydrogen + oxygen + 2 Ferrocytochrome b5 → oleoyl-CoA + 2 H2O + 2 Ferricytochrome b5  (cytoplasm)
   Genes: cluster_10652
   Note: Added from OtherAsp via addRxnsAndMets()

57. palmitoyl-CoA,ferrocytochrome-b5:oxygen oxidoreductase (9,10-dehydrogenating) (OtherAsp_R12173), EC 1.14.19.1
   palmitoyl-CoA + 2 hydrogen + oxygen + 2 Ferrocytochrome b5 → 2 H2O + 2 Ferricytochrome b5 + Palmitoleoyl-CoA  (cytoplasm)
   Genes: cluster_10652
   Note: Added from OtherAsp via addRxnsAndMets()

58. xylitol:NADP+ oxidoreductase (OtherAsp_R01431), EC 1.1.1.21, 1.1.1.307, 1.1.1.431
   xylitol + NADP(+) ⇌ NADPH + D-xylose  (cytoplasm)
   Genes: cluster_7161
   Note: Added from OtherAsp via addRxnsAndMets()

59. glycerol:NADP+ oxidoreductase (D/L-glyceraldehyde-forming) (OtherAsp_R10563), EC 1.1.1.372
   L-glyceraldehyde + NADPH ⇌ glycerol + NADP(+)  (cytoplasm)
   Genes: cluster_7161
   Note: Added from OtherAsp via addRxnsAndMets()

60. 6-Hydroxyhexanoate:NADP+ oxidoreductase (OtherAsp_R05231), EC 1.1.1.2
   NADP(+) + 6-Hydroxyhexanoic acid ⇌ NADPH + Adipate semialdehyde  (cytoplasm)
   Genes: cluster_7161
   Note: Added from OtherAsp via addRxnsAndMets()

61. glycerol:NADP+ 2-oxidoreductase (glycerone-forming) (OtherAsp_R01039), EC 1.1.1.156
   glycerol + NADP(+) ⇌ glycerone + NADPH  (cytoplasm)
   Genes: cluster_12485 or cluster_7161
   Note: Added from OtherAsp via addRxnsAndMets()

62. Mannitol 2-dehydrogenase (NADP+) (Ani_r189), EC 1.1.1.138
   D-mannitol + NADP(+) ⇌ D-fructose + NADPH  (cytoplasm)
   Genes: cluster_14338
   Note: Added from niger via addRxnsAndMets()

63. Propane-1,2-diol:NADP+ 1-oxidoreductase (OtherAsp_R02577), EC 1.1.1.21
   NADP(+) + Propane-1,2-diol ⇌ (R)-lactaldehyde + NADPH  (cytoplasm)
   Genes: cluster_7161
   Note: Added from OtherAsp via addRxnsAndMets()

64. 6-Lactoyl-5,6,7,8-tetrahydropterin:NADP+ 2'-oxidoreductase (OtherAsp_R04285), EC 1.1.1.21, 1.1.1.184, 1.1.1.220
   NADP(+) + 6-Lactoyl-5,6,7,8-tetrahydropterin ⇌ NADPH + 6-Pyruvoyltetrahydropterin  (cytoplasm)
   Genes: cluster_7161
   Note: Added from OtherAsp via addRxnsAndMets()

65. 1,2-Dihydronaphthalene-1,2-diol dehydrogenase (OtherAsp_R07015), EC 1.3.1.20
   NADP(+) + 1,2-Dihydronaphthalene-1,2-diol → NADPH + Naphthalene-1,2-diol  (cytoplasm)
   Genes: cluster_7161
   Note: Added from OtherAsp via addRxnsAndMets()

66. Rhamnose r2 (Gap_Rhamnose_r2)
   L-Rhamnose + NADP(+) → L-rhamnono-1,4-lactone + NADPH  (cytoplasm)

67. L-rhamnonic acid lactonase (Ani_r1902), EC 3.1.1.65
   H2O + L-rhamnono-1,4-lactone ⇌ L-Rhamnonic acid  (cytoplasm)
   Genes: cluster_9657
   Note: Added from niger via addRxnsAndMets()

68. Rhamnose r4 (Gap_Rhamnose_r4)
   L-Rhamnonic acid → H2O + 2-Dehydro-3-deoxy-L-rhamnonate  (cytoplasm)

69. Rhamnose r5 (Gap_Rhamnose_r5)
   2-Dehydro-3-deoxy-L-rhamnonate → pyruvate + (S)-lactaldehyde  (cytoplasm)

70. pyruvate:pyruvate acetaldehydetransferase (decarboxylating); (OtherAsp_R00226), EC 2.2.1.6
   2 pyruvate → CO2 + (S)-2-Acetolactate  (cytoplasm)
   Genes: cluster_6325
   Note: Added from OtherAsp via addRxnsAndMets()

71. (S)-2-Acetolactate pyruvate-lyase (carboxylating) (OtherAsp_R04672), EC 2.2.1.6
   thiamin diphosphate + (S)-2-Acetolactate ⇌ pyruvate + 2-(alpha-Hydroxyethyl)thiamine diphosphate  (cytoplasm)
   Genes: cluster_6325
   Note: Added from OtherAsp via addRxnsAndMets()

72. pyruvate:pyruvate acetaldehydetransferase (decarboxylating); (OtherAsp_R00006), EC 2.2.1.6
   2 pyruvate → CO2 + 2-acetolactate  (cytoplasm)
   Genes: cluster_6325
   Note: Added from OtherAsp via addRxnsAndMets()

73. 2-Acetolactate pyruvate-lyase (carboxylating) (OtherAsp_R03050), EC 2.2.1.6
   thiamin diphosphate + 2-acetolactate ⇌ pyruvate + 2-(alpha-Hydroxyethyl)thiamine diphosphate  (cytoplasm)
   Genes: cluster_6325
   Note: Added from OtherAsp via addRxnsAndMets()

74. pyruvate:2-oxobutanoate acetaldehydetransferase (decarboxylating) (OtherAsp_R08648), EC 2.2.1.6
   2-oxobutanoate + pyruvate ⇌ CO2 + (S)-2-Aceto-2-hydroxybutanoate  (cytoplasm)
   Genes: cluster_6325
   Note: Added from OtherAsp via addRxnsAndMets()

75. (S)-2-Aceto-2-hydroxybutanoate pyruvate-lyase (carboxylating) (OtherAsp_R04673), EC 2.2.1.6
   2-oxobutanoate + 2-(alpha-Hydroxyethyl)thiamine diphosphate ⇌ thiamin diphosphate + (S)-2-Aceto-2-hydroxybutanoate  (cytoplasm)
   Genes: cluster_6325
   Note: Added from OtherAsp via addRxnsAndMets()

76. pyruvate:thiamin diphosphate acetaldehydetransferase (decarboxylating) (OtherAsp_R00014), EC 1.2.4.1, 2.2.1.6, 4.1.1.1
   pyruvate + thiamin diphosphate → CO2 + 2-(alpha-Hydroxyethyl)thiamine diphosphate  (cytoplasm)
   Genes: cluster_6325
   Note: Added from OtherAsp via addRxnsAndMets()

77. Adonitol gap2 (Gap_Adonitol_r2)
   Adonitol + NADP(+) → NADPH + D-ribose  (cytoplasm)
   Genes: cluster_6864

78. L-2-aminoadipate-6-semialdehyde:NADP+ 6-oxidoreductase (OtherAsp_R04863), EC 1.2.1.95
   L-2-Aminoadipate adenylate + Holo-Lys2 ⇌ AMP + alpha-Aminoadipoyl-S-acyl enzyme  (cytoplasm)
   Genes: cluster_1
   Note: Added from OtherAsp via addRxnsAndMets()

79. b_Phenylethylamine gap2 (Gap_b_Phenylethylamine_r2)
   phenylacetate ⇌ 4-Hydroxyphenylacetate  (cytoplasm)

80. OtherAsp_R10661
   2 ATP + L-proline + L-tryptophan ⇌ 2 AMP + 2 diphosphate + Brevianamide F  (cytoplasm)
   Genes: cluster_1
   Note: Added from OtherAsp via addRxnsAndMets()

81. L-proline:tRNA(Pro) ligase (AMP-forming) (OtherAsp_R03661), EC 6.1.1.15
   ATP + L-proline + tRNA(Pro) → AMP + L-prolyl-tRNA(Pro) + diphosphate  (cytoplasm)
   Genes: cluster_10792
   Note: Added from OtherAsp via addRxnsAndMets()

82. Sphingomyelin ceramide-phosphohydrolase (OtherAsp_R02542_Extracellular), EC 3.1.4.41
   H2O + Sphingomyelin ⇌ choline + Ceramide 1-phosphate  (extracellular)
   Genes: cluster_1102
   Note: Added from OtherAsp via addRxnsAndMets()

83. Cyclization of pyranonigrin J (Ani_r1937)
   2 NADPH + oxygen + Pyranonigrin J → 4 hydrogen + H2O + 2 NADP(+) + De-methyl pyranonigrin H  (cytoplasm)
   Genes: cluster_9879
   Note: Added from niger via addRxnsAndMets()

84. ATP:1D-myo-inositol-5-diphosphate-pentakisphosphate phosphotransferase (OtherAsp_R08964), EC 2.7.4.24
   ATP + 5-PP-InsP5 → ADP + 1D-myo-Inositol 1,5-bis(diphosphate) 2,3,4,6-tetrakisphosphate  (cytoplasm)
   Genes: cluster_10075
   Note: Added from OtherAsp via addRxnsAndMets()

85. isopentenyl-diphosphate Delta3-Delta2-isomerase (OtherAsp_R01123_Peroxisome), EC 5.3.3.2
   isopentenyl diphosphate ⇌ Dimethylallyl diphosphate  (peroxisome)
   Genes: cluster_15846
   Note: Added from OtherAsp via addRxnsAndMets()

86. OtherAsp_R03408, EC 1.14.14.-, 1.14.14.1
   NADPH + oxygen + Dehydroepiandrosterone → H2O + NADP(+) + 16alpha-Hydroxydehydroepiandrosterone  (cytoplasm)
   Genes: cluster_7828
   Note: Added from OtherAsp via addRxnsAndMets()

87. [1,4-(N-Acetyl-beta-D-glucosaminyl)]n glycanohydrolase (Afu_R99), EC 3.2.1.14
   chitin → N-acetyl-D-glucosamine  (extracellular)
   Genes: cluster_9799
   Note: Added from fumigatus via addRxnsAndMets()

88. 5alpha-Cholest-7-en-3beta-ol delta7-delta8-isomerase (OtherAsp_R03353), EC 5.3.3.5
   5alpha-cholest-7-en-3beta-ol ⇌ 5alpha-Cholest-8-en-3beta-ol  (cytoplasm)
   Genes: cluster_15724
   Note: Added from OtherAsp via addRxnsAndMets()

89. S-adenosyl-L-methionine methylthioadenosine-lyase (1-aminocyclopropane-1-carboxylate-forming) (OtherAsp_R00179), EC 4.4.1.14
   S-adenosyl-L-methionine ⇌ 5'-S-methyl-5'-thioadenosine + 1-aminocyclopropanecarboxylate  (cytoplasm)
   Genes: cluster_3127
   Note: Added from OtherAsp via addRxnsAndMets()

90. Glycerol:NAD+ oxidoreductase (OtherAsp_R01036), EC 1.1.1.21, 1.1.1.72
   D-glyceraldehyde + NADH → glycerol + NAD(+)  (cytoplasm)
   Genes: cluster_7161
   Note: Added from OtherAsp via addRxnsAndMets()

91. OtherAsp_R07887, EC 6.2.1.-
   ATP + CoA + 8-[(1S,2S)-3-Oxo-2-{(Z)-pent-2-enyl}cyclopentyl]octanoate ⇌ AMP + diphosphate + OPC8-CoA  (cytoplasm)
   Genes: cluster_1
   Note: Added from OtherAsp via addRxnsAndMets()

92. 17alpha,20alpha-Dihydroxypregn-4-en-3-one:NADP+ 20-oxidoreductase (OtherAsp_R03325), EC 1.1.1.149
   NADPH + 17alpha-Hydroxyprogesterone → NADP(+) + 17alpha,20alpha-Dihydroxypregn-4-en-3-one  (cytoplasm)
   Genes: cluster_7161
   Note: Added from OtherAsp via addRxnsAndMets()

93. malonate:CoA ligase (AMP-forming) (OtherAsp_R12300), EC 6.2.1.76
   ATP + CoA + Malonate ⇌ AMP + malonyl-CoA + diphosphate  (cytoplasm)
   Genes: cluster_1
   Note: Added from OtherAsp via addRxnsAndMets()

94. Formation of FK17-P2a (Ani_r1997)
   acetyl-CoA + 5 malonyl-CoA + 2 NADPH + S-adenosyl-L-methionine → 5 CO2 + 6 CoA + H2O + S-adenosyl-L-homocysteine + 2 NADP(+) + FK17-P2a  (cytoplasm)
   Genes: cluster_3896
   Note: Added from niger via addRxnsAndMets()

95. S-adenosyl-L-methionine:dihydrosterigmatocystin 8-O-methyltransferase (OtherAsp_R10307), EC 2.1.1.110
   dihydrosterigmatocystin + S-adenosyl-L-methionine ⇌ dihydro-O-methylsterigmatocystin + S-adenosyl-L-homocysteine  (cytoplasm)
   Genes: cluster_10239
   Note: Added from OtherAsp via addRxnsAndMets()

96. S-adenosyl-L-methionine:6-hydroxytryprostatin B O-methyltransferase (OtherAsp_R10588), EC 2.1.1.293
   S-adenosyl-L-methionine + 6-Hydroxytryprostatin B ⇌ S-adenosyl-L-homocysteine + Tryprostatin A  (cytoplasm)
   Genes: cluster_10239 or cluster_10662
   Note: Added from OtherAsp via addRxnsAndMets()

97. Methyltransferases (Afu_R2110), EC 2.1.1.-
   6 H2O + 5 S-adenosyl-L-methionine + 2 demethylmenaquinone-8 ⇌ 5 S-adenosyl-L-homocysteine + 5 Menaquinone  (cytoplasm)
   Genes: cluster_8689
   Note: Added from fumigatus via addRxnsAndMets()

98. S-adenosyl-L-methionine:sterigmatocystin 8-O-methyltransferase (OtherAsp_R03111), EC 2.1.1.110
   S-adenosyl-L-methionine + sterigmatocystin ⇌ 7-O-methylsterigmatocystin + S-adenosyl-L-homocysteine  (cytoplasm)
   Genes: cluster_10239
   Note: Added from OtherAsp via addRxnsAndMets()

99. S-adenosyl-L-methionine:cytochrome-c-L-lysine N6-methyltransferase (OtherAsp_R04867), EC 2.1.1.354, 2.1.1.355, 2.1.1.59, 2.1.1.60
   S-adenosyl-L-methionine + Protein N6,N6-dimethyl-L-lysine ⇌ S-adenosyl-L-homocysteine + Protein N6,N6,N6-trimethyl-L-lysine  (cytoplasm)
   Genes: cluster_5814 or cluster_6869
   Note: Added from OtherAsp via addRxnsAndMets()

100. OtherAsp_R03875, EC 2.1.1.354, 2.1.1.355, 2.1.1.59, 2.1.1.60
   S-adenosyl-L-methionine + Protein lysine ⇌ S-adenosyl-L-homocysteine + Protein N6-methyl-L-lysine  (cytoplasm)
   Genes: cluster_5814 or cluster_6869
   Note: Added from OtherAsp via addRxnsAndMets()

101. S-adenosyl-L-methionine:cytochrome-c-L-lysine N6-methyltransferase (OtherAsp_R04866), EC 2.1.1.354, 2.1.1.355, 2.1.1.59, 2.1.1.60
   S-adenosyl-L-methionine + Protein N6-methyl-L-lysine ⇌ S-adenosyl-L-homocysteine + Protein N6,N6-dimethyl-L-lysine  (cytoplasm)
   Genes: cluster_5814 or cluster_6869
   Note: Added from OtherAsp via addRxnsAndMets()

102. OtherAsp_R07481, EC 2.1.1.41
   S-adenosyl-L-methionine + Cycloartenol ⇌ S-adenosyl-L-homocysteine + 24-Methylidenecycloartanol  (cytoplasm)
   Genes: cluster_13556
   Note: Added from OtherAsp via addRxnsAndMets()

103. S-Adenosyl-L-methionine:zymosterol C-methyltransferase (OtherAsp_R04427), EC 2.1.1.41
   S-adenosyl-L-methionine + zymosterol ⇌ fecosterol + S-adenosyl-L-homocysteine  (cytoplasm)
   Genes: cluster_13556
   Note: Added from OtherAsp via addRxnsAndMets()

104. OtherAsp_R08390, EC 1.14.14.-, 1.14.14.1
   oxygen + Retinoate + [Reduced NADPH---hemoprotein reductase] → H2O + [Oxidized NADPH---hemoprotein reductase] + all-trans-18-Hydroxyretinoic acid  (cytoplasm)
   Genes: cluster_7828
   Note: Added from OtherAsp via addRxnsAndMets()

105. OtherAsp_R12418, EC 1.14.14.-
   2 oxygen + 3 [Reduced NADPH---hemoprotein reductase] + Fumiquinazoline F ⇌ 2 H2O + 3 [Oxidized NADPH---hemoprotein reductase] + Fumiquinazoline F-indoline-2',3'-diol  (cytoplasm)
   Genes: cluster_9035
   Note: Added from OtherAsp via addRxnsAndMets()

106. tryprostatin B,[reduced NADPH---hemoprotein reductase]:oxygen oxidoreductase (6-hydroxytryprostatin B-forming) (OtherAsp_R10321), EC 1.14.14.118
   oxygen + [Reduced NADPH---hemoprotein reductase] + Tryprostatin B ⇌ H2O + [Oxidized NADPH---hemoprotein reductase] + 6-Hydroxytryprostatin B  (cytoplasm)
   Genes: cluster_10095
   Note: Added from OtherAsp via addRxnsAndMets()

107. OtherAsp_R12419, EC 6.3.2.-
   L-alanine + ATP + Fumiquinazoline F-indoline-2',3'-diol ⇌ AMP + H2O + diphosphate + Fumiquinazoline A  (cytoplasm)
   Genes: cluster_1
   Note: Added from OtherAsp via addRxnsAndMets()

108. methylamine:oxygen oxidoreductase (deaminating) (copper-containing) (OtherAsp_R06154), EC 1.4.3.21
   H2O + oxygen + Methylamine → formaldehyde + hydrogen peroxide + NH3  (cytoplasm)
   Genes: cluster_3637
   Note: Added from OtherAsp via addRxnsAndMets()

109. hexanoyl-CoA:electron-transfer flavoprotein 2,3-oxidoreductase (OtherAsp_R04751_Peroxisome), EC 1.3.3.6, 1.3.8.1, 1.3.8.5, 1.3.8.7
   FADH2 + trans-hex-2-enoyl-CoA → FAD + hexanoyl-CoA  (peroxisome)
   Genes: cluster_9603
   Note: Added from OtherAsp via addRxnsAndMets()

110. 1-hydroxy-2-naphthoate,NADH:oxygen oxidoreductase (2-hydroxylating, decarboxylating) (OtherAsp_R05632), EC 1.14.13.1, 1.14.13.135
   NADH + oxygen + 1-Hydroxy-2-naphthoate → CO2 + H2O + NAD(+) + Naphthalene-1,2-diol  (cytoplasm)
   Genes: cluster_4154
   Note: Added from OtherAsp via addRxnsAndMets()

111. 2-methylpropanoyl-CoA:(acceptor) 2,3-oxidoreductase (OtherAsp_R02661_Peroxisome), EC 1.3.8.1, 1.3.8.5, 1.3.8.7, 1.3.99.-
   Acceptor + isobutyryl-CoA ⇌ Reduced acceptor + 2-Methylprop-2-enoyl-CoA  (peroxisome)
   Genes: cluster_9603
   Note: Added from OtherAsp via addRxnsAndMets()

112. (S)-2-methylbutanoyl-CoA:acceptor 2,3-oxidoreductase (OtherAsp_R03172_Peroxisome), EC 1.3.8.1, 1.3.8.5, 1.3.8.7
   Acceptor + (S)-2-Methylbutanoyl-CoA ⇌ Reduced acceptor + 2-methylcrotonoyl-CoA  (peroxisome)
   Genes: cluster_9603
   Note: Added from OtherAsp via addRxnsAndMets()

113. N-Formyl-L-kynurenine amidohydrolase (OtherAsp_R01959), EC 3.5.1.9
   L-formylkynurenine + H2O → formate + L-kynurenine  (cytoplasm)
   Genes: cluster_12876
   Note: Added from OtherAsp via addRxnsAndMets()

114. acyl-CoA:malonyl-CoA C-acyltransferase(decarboxylating, oxoacyl- and enoyl-reducing and thioester-hydrolysing) (OtherAsp_R05188), EC 2.3.1.85
   acetyl-CoA + 2n C00005 + 2n C00080 + n C00083 → Long-chain fatty acid + (n+1) C00010 + 2n C00006 + n C00001 + n C00011  (cytoplasm)
   Genes: cluster_115 or cluster_541 or cluster_94
   Note: Added from OtherAsp via addRxnsAndMets()

115. S-adenosyl-L-methionine:catechol O-methyltransferase (Ani_r1201), EC 2.1.1.6
   NADPH + oxygen + Guaiacol → formaldehyde + H2O + NADP(+) + Catechol  (cytoplasm)
   Genes: cluster_9400
   Note: Added from niger via addRxnsAndMets()

116. L_Tryptophan gap3 (Gap_L_Tryptophan_r3)
   Catechol → oxygen + cis,cis-Muconate  (cytoplasm)
   Genes: cluster_13016

117. L_Tryptophan gap4 (Gap_L_Tryptophan_r4)
   cis,cis-Muconate → Muconolactone  (cytoplasm)
   Genes: cluster_11391

118. L_Tryptophan gap5 (Gap_L_Tryptophan_r5)
   Muconolactone → 3-Oxoadipate enol-lactone  (cytoplasm)
   Genes: cluster_17315

119. L_Tryptophan gap6 (Gap_L_Tryptophan_r6)
   H2O + 3-Oxoadipate enol-lactone → 3-Oxoadipate  (cytoplasm)
   Genes: cluster_7045

120. L_Tryptophan gap7 (Gap_L_Tryptophan_r7)
   3-Oxoadipate [cytoplasm] → 3-Oxoadipate [mitochondrion]

121. L_Tryptophan gap8 (Gap_L_Tryptophan_r8)
   3-Oxoadipate + succinyl-CoA → 3-Oxoadipyl-CoA + succinate  (mitochondrion)
   Genes: cluster_1445 or cluster_356

122. Succinate dehydrogenase (ubiquinone) (Ani_r39), EC 1.3.5.1
   succinate + Ubiquinone ⇌ fumarate + ubiquinol  (mitochondrion)
   Genes: cluster_16419
   Note: Added from niger via addRxnsAndMets()

123. L_Tryptophan gap9 (Gap_L_Tryptophan_r9)
   3-Oxoadipyl-CoA + CoA → acetyl-CoA + succinyl-CoA  (mitochondrion)
   Genes: cluster_1212 or cluster_5014 or cluster_9581

124. octanoyl-CoA:electron-transfer flavoprotein 2-oxidoreductase (OtherAsp_R03777_Peroxisome), EC 1.3.3.6, 1.3.8.7, 1.3.8.8, 1.3.99.-
   FADH2 + trans-oct-2-enoyl-CoA → FAD + octanoyl-CoA  (peroxisome)
   Genes: cluster_9603
   Note: Added from OtherAsp via addRxnsAndMets()

125. L-2-aminohexanedioate:L-cysteine:L-valine ligase (AMP-forming, valine-inverting) (OtherAsp_R04870), EC 6.3.2.26
   3 ATP + L-cysteine + H2O + L-valine + L-2-Aminoadipate → 3 AMP + N-[L-5-amino-5-carboxypentanoyl]-L-cysteinyl-D-valine + 3 diphosphate  (cytoplasm)
   Genes: cluster_1
   Note: Added from OtherAsp via addRxnsAndMets()

126. acetyl-CoA:ethanol O-acetyltransferase (OtherAsp_R11957), EC 2.3.1.268
   acetyl-CoA + ethanol ⇌ CoA + Ethyl acetate  (cytoplasm)
   Genes: cluster_1
   Note: Added from OtherAsp via addRxnsAndMets()

127. Caffeate:CoA ligase (AMP-forming); (OtherAsp_R01943), EC 6.2.1.12
   ATP + CoA + Caffeate ⇌ AMP + diphosphate + Caffeoyl-CoA  (cytoplasm)
   Genes: cluster_1
   Note: Added from OtherAsp via addRxnsAndMets()

128. primary-amine oxidase (OtherAsp_R03139), EC 1.4.3.21, 1.4.3.22
   trimethylenediamine + H2O + oxygen → 3-aminopropanal + hydrogen peroxide + NH3  (cytoplasm)
   Genes: cluster_3637
   Note: Added from OtherAsp via addRxnsAndMets()

129. Sinapate:CoA ligase (AMP-forming) (OtherAsp_R02221), EC 6.2.1.12
   ATP + CoA + Sinapate ⇌ AMP + diphosphate + Sinapoyl-CoA  (cytoplasm)
   Genes: cluster_1
   Note: Added from OtherAsp via addRxnsAndMets()

130. L-Proline:NADP+ 5-oxidoreductase (OtherAsp_R01251), EC 1.5.1.2
   NADPH + (S)-1-pyrroline-5-carboxylate → L-proline + NADP(+)  (cytoplasm)
   Genes: cluster_12577
   Note: Added from OtherAsp via addRxnsAndMets()

131. 5,6-EET hydrolase (OtherAsp_R07111_Peroxisome), EC 3.3.2.10
   H2O + 5,6-EET ⇌ 5,6-DHET  (peroxisome)
   Genes: cluster_12028
   Note: Added from OtherAsp via addRxnsAndMets()

132. 4-Coumarate:CoA ligase (AMP-forming) (OtherAsp_R01616), EC 6.2.1.12
   trans-4-coumarate + ATP + CoA ⇌ 4-coumaroyl-CoA + AMP + diphosphate  (cytoplasm)
   Genes: cluster_1
   Note: Added from OtherAsp via addRxnsAndMets()

133. decanoyl-CoA:electron-transfer flavoprotein 2,3-oxidoreductase (OtherAsp_R04754_Peroxisome), EC 1.3.3.6, 1.3.8.7, 1.3.8.8, 1.3.99.-
   FADH2 + trans-dec-2-enoyl-CoA → FAD + decanoyl-CoA  (peroxisome)
   Genes: cluster_9603
   Note: Added from OtherAsp via addRxnsAndMets()

134. malonate:CoA ligase (AMP-forming) (OtherAsp_R12300_EXP_2_Peroxisome), EC 6.2.1.76
   ATP + CoA + Malonate ⇌ diphosphate + AMP + malonyl-CoA  (peroxisome)
   Genes: cluster_6574
   Note: Added from OtherAsp via addRxnsAndMets()

135. butanoyl-CoA:electron-transfer flavoprotein 2,3-oxidoreductase (OtherAsp_R01175_Peroxisome), EC 1.3.3.6, 1.3.8.1, 1.3.8.7, 1.3.99.-
   crotonoyl-CoA + FADH2 → FAD + butyryl-CoA  (peroxisome)
   Genes: cluster_9603
   Note: Added from OtherAsp via addRxnsAndMets()

136. 3-oxoacyl-[acyl-carrier-protein] synthase (Ani_r1225), EC 2.3.1.41
   malonyl-[acp] + Propanoyl-[acyl-carrier protein] → CO2 + acyl-carrier protein + 3-oxopentanoyl-[acyl-carrier protein]  (cytoplasm)
   Genes: cluster_8586
   Note: Added from niger via addRxnsAndMets()